9597 (GEMsforTrophicLevels): Pool reactions (part 1 of 2)
Organism: Pan paniscus
49 reactions and 19 genes.

1. HMR_0010, EC 3.1.1.23
   1-acylglycerol-VLDL pool + H2O -> glycerol + fatty acid-VLDL pool  (cytosol)
   Genes: ABHD12 or ABHD6 or MGLL

2. HMR_0011
   0.5 fatty acid-chylomicron pool + 0.5 fatty acid-VLDL pool -> fatty acid-uptake pool  (extracellular)

3. HMR_0012
   fatty acid-uptake pool -> 0.0001 (10Z)-heptadecenoic acid + 0.0001 (11Z,14Z)-eicosadienoic acid + 0.0001 (11Z,14Z,17Z)-eicosatrienoic acid + 0.0001 (13Z)-eicosenoic acid + 0.0001 (13Z)-octadecenoic acid + 0.0001 (13Z,16Z)-docosadienoic acid + 0.0001 (4Z,7Z,10Z,13Z,16Z)-DPA + 0.0001 (6Z,9Z)-octadecadienoic acid + 0.0001 (6Z,9Z,12Z,15Z,18Z)-TPA + 0.0001 (6Z,9Z,12Z,15Z,18Z,21Z)-THA + 0.0001 (7Z)-octadecenoic acid + 0.0001 (7Z)-tetradecenoic acid + 0.0001 (9E)-tetradecenoic acid + 0.0001 (9Z,12Z,15Z,18Z)-TTA + 0.0001 (9Z,12Z,15Z,18Z,21Z)-TPA + 0.0001 10,13,16,19-docosatetraenoic acid + 0.0001 10,13,16-docosatriynoic acid + 0.0001 12,15,18,21-tetracosatetraenoic acid + 0.0001 13,16,19-docosatrienoic acid + 0.0001 7-palmitoleic acid + 0.0001 8,11-eicosadienoic acid + 0.0001 9-eicosenoic acid + 0.0001 9-heptadecylenic acid + 0.0001 adrenic acid + 0.0082 arachidonate + 0.0001 behenic acid + 0.0001 cerotic acid + 0.0001 cis-cetoleic acid + 0.0001 cis-erucic acid + 0.0001 cis-gondoic acid + 0.0001 cis-vaccenic acid + 0.0041 DHA + 0.002 dihomo-gamma-linolenate + 0.0001 DPA + 0.0001 eicosanoate + 0.0001 elaidate + 0.001 EPA + 0.0001 gamma-linolenate + 0.0001 henicosanoic acid + 0.0001 lauric acid + 0.0001 lignocerate + 0.1535 linoleate + 0.0092 linolenate + 0.0001 margaric acid + 0.0001 mead acid + 0.0338 myristic acid + 0.0001 nervonic acid + 0.0001 nonadecylic acid + 0.3837 oleate + 0.0001 omega-3-arachidonic acid + 0.3015 palmitate + 0.0522 palmitolate + 0.0001 pentadecylic acid + 0.0001 physeteric acid + 0.046 stearate + 0.0001 stearidonic acid + 0.0001 tricosanoic acid + 0.0001 tridecylic acid + 0.0001 ximenic acid  (extracellular)

4. HMR_0013, EC 3.1.1.34
   HDL -> 20 cholesterol + 160 cholesterol-ester pool + HDL remnant  (extracellular)
   Genes: LPL

5. HMR_0014, EC 3.1.1.34
   LDL -> 680 cholesterol + 1515 cholesterol-ester pool + LDL remnant  (extracellular)
   Genes: LPL

6. HMR_0477
   2 bile-PC pool + PC-LD pool + PE-LD pool -> phospholipids extracellular pool  (extracellular)

7. HMR_0685
   fatty acid-LD-TG1 pool (liver tissue) -> 0.0001 (10Z)-heptadecenoic acid + 0.0001 (11Z,14Z)-eicosadienoic acid + 0.0001 (11Z,14Z,17Z)-eicosatrienoic acid + 0.0001 (13Z)-eicosenoic acid + 0.0001 (13Z)-octadecenoic acid + 0.0001 (13Z,16Z)-docosadienoic acid + 0.0001 (4Z,7Z,10Z,13Z,16Z)-DPA + 0.0001 (6Z,9Z)-octadecadienoic acid + 0.0001 (6Z,9Z,12Z,15Z,18Z)-TPA + 0.0001 (6Z,9Z,12Z,15Z,18Z,21Z)-THA + 0.0001 (7Z)-octadecenoic acid + 0.0001 (7Z)-tetradecenoic acid + 0.0001 (9E)-tetradecenoic acid + 0.0001 (9Z,12Z,15Z,18Z)-TTA + 0.0001 (9Z,12Z,15Z,18Z,21Z)-TPA + 0.0001 10,13,16,19-docosatetraenoic acid + 0.0001 10,13,16-docosatriynoic acid + 0.0001 12,15,18,21-tetracosatetraenoic acid + 0.0001 13,16,19-docosatrienoic acid + 0.0001 7-palmitoleic acid + 0.0001 8,11-eicosadienoic acid + 0.0001 9-eicosenoic acid + 0.0001 9-heptadecylenic acid + 0.0001 adrenic acid + 0.0024 arachidonate + 0.0001 behenic acid + 0.0001 cerotic acid + 0.0001 cis-cetoleic acid + 0.0001 cis-erucic acid + 0.0001 cis-gondoic acid + 0.0208 cis-vaccenic acid + 0.0005 DHA + 0.0013 dihomo-gamma-linolenate + 0.0017 DPA + 0.0001 eicosanoate + 0.0001 elaidate + 0.0013 EPA + 0.0048 gamma-linolenate + 0.0001 henicosanoic acid + 0.0001 lauric acid + 0.0001 lignocerate + 0.0741 linoleate + 0.0037 linolenate + 0.0001 margaric acid + 0.0001 mead acid + 0.0096 myristic acid + 0.0001 nervonic acid + 0.0001 nonadecylic acid + 0.122 oleate + 0.0001 omega-3-arachidonic acid + 0.64 palmitate + 0.0286 palmitolate + 0.0001 pentadecylic acid + 0.0001 physeteric acid + 0.082 stearate + 0.0028 stearidonic acid + 0.0001 tricosanoic acid + 0.0001 tridecylic acid + 0.0001 ximenic acid  (cytosol)
   Evidence: PMID 16137923

8. HMR_0688
   fatty acid-LD-PC pool (liver tissue) <-> 0.0005 (10Z)-heptadecenoic acid + 0.0005 (11Z,14Z)-eicosadienoic acid + 0.0005 (11Z,14Z,17Z)-eicosatrienoic acid + 0.0005 (13Z)-eicosenoic acid + 0.0005 (13Z)-octadecenoic acid + 0.0005 (13Z,16Z)-docosadienoic acid + 0.0039 (4Z,7Z,10Z,13Z,16Z)-DPA + 0.0005 (6Z,9Z)-octadecadienoic acid + 0.0005 (6Z,9Z,12Z,15Z,18Z)-TPA + 0.0005 (6Z,9Z,12Z,15Z,18Z,21Z)-THA + 0.0005 (7Z)-octadecenoic acid + 0.0005 (7Z)-tetradecenoic acid + 0.0005 (9E)-tetradecenoic acid + 0.0005 (9Z,12Z,15Z,18Z)-TTA + 0.0005 (9Z,12Z,15Z,18Z,21Z)-TPA + 0.0005 10,13,16,19-docosatetraenoic acid + 0.0005 10,13,16-docosatriynoic acid + 0.0005 12,15,18,21-tetracosatetraenoic acid + 0.0005 13,16,19-docosatrienoic acid + 0.0005 7-palmitoleic acid + 0.0005 8,11-eicosadienoic acid + 0.0005 9-eicosenoic acid + 0.0005 9-heptadecylenic acid + 0.0011 adrenic acid + 0.0709 arachidonate + 0.0005 behenic acid + 0.0005 cerotic acid + 0.0005 cis-cetoleic acid + 0.0005 cis-erucic acid + 0.0005 cis-gondoic acid + 0.0271 cis-vaccenic acid + 0.0252 DHA + 0.0228 dihomo-gamma-linolenate + 0.0056 DPA + 0.0005 eicosanoate + 0.0005 elaidate + 0.0109 EPA + 0.0036 gamma-linolenate + 0.0005 henicosanoic acid + 0.0005 lauric acid + 0.0005 lignocerate + 0.2479 linoleate + 0.0047 linolenate + 0.0005 margaric acid + 0.0005 mead acid + 0.0054 myristic acid + 0.0005 nervonic acid + 0.0005 nonadecylic acid + 0.1143 oleate + 0.0178 omega-3-arachidonic acid + 0.2781 palmitate + 0.0105 palmitolate + 0.0005 pentadecylic acid + 0.0005 physeteric acid + 0.1271 stearate + 0.0026 stearidonic acid + 0.0005 tricosanoic acid + 0.0005 tridecylic acid + 0.0005 ximenic acid  (cytosol)
   Evidence: PMID 16137923

9. HMR_0692
   fatty acid-LD-SM pool (liver tissue) <-> 0.002 (10Z)-heptadecenoic acid + 0.002 (11Z,14Z)-eicosadienoic acid + 0.002 (11Z,14Z,17Z)-eicosatrienoic acid + 0.002 (13Z)-eicosenoic acid + 0.002 (13Z)-octadecenoic acid + 0.002 (13Z,16Z)-docosadienoic acid + 0.002 (4Z,7Z,10Z,13Z,16Z)-DPA + 0.002 (6Z,9Z)-octadecadienoic acid + 0.002 (6Z,9Z,12Z,15Z,18Z)-TPA + 0.002 (6Z,9Z,12Z,15Z,18Z,21Z)-THA + 0.002 (7Z)-octadecenoic acid + 0.002 (7Z)-tetradecenoic acid + 0.002 (9E)-tetradecenoic acid + 0.002 (9Z,12Z,15Z,18Z)-TTA + 0.002 (9Z,12Z,15Z,18Z,21Z)-TPA + 0.002 10,13,16,19-docosatetraenoic acid + 0.002 10,13,16-docosatriynoic acid + 0.002 12,15,18,21-tetracosatetraenoic acid + 0.002 13,16,19-docosatrienoic acid + 0.002 7-palmitoleic acid + 0.002 8,11-eicosadienoic acid + 0.002 9-eicosenoic acid + 0.002 9-heptadecylenic acid + 0.002 adrenic acid + 0.0136 arachidonate + 0.002 behenic acid + 0.002 cerotic acid + 0.002 cis-cetoleic acid + 0.002 cis-erucic acid + 0.002 cis-gondoic acid + 0.0453 cis-vaccenic acid + 0.003 DHA + 0.002 dihomo-gamma-linolenate + 0.002 DPA + 0.002 eicosanoate + 0.002 elaidate + 0.0068 EPA + 0.002 gamma-linolenate + 0.002 henicosanoic acid + 0.002 lauric acid + 0.002 lignocerate + 0.025 linoleate + 0.0075 linolenate + 0.002 margaric acid + 0.002 mead acid + 0.011 myristic acid + 0.002 nervonic acid + 0.002 nonadecylic acid + 0.061 oleate + 0.002 omega-3-arachidonic acid + 0.557 palmitate + 0.0358 palmitolate + 0.002 pentadecylic acid + 0.002 physeteric acid + 0.138 stearate + 0.002 stearidonic acid + 0.002 tricosanoic acid + 0.002 tridecylic acid + 0.002 ximenic acid  (cytosol)
   Evidence: PMID 16137923

10. Fatty acid pool formation and breakdown (HMR_10033)
   fatty acid pool <-> 0.0004 (10Z)-heptadecenoic acid + 0.0004 (11Z,14Z)-eicosadienoic acid + 0.0004 (11Z,14Z,17Z)-eicosatrienoic acid + 0.0004 (13Z)-eicosenoic acid + 0.0004 (13Z)-octadecenoic acid + 0.0004 (13Z,16Z)-docosadienoic acid + 0.0038 (4Z,7Z,10Z,13Z,16Z)-DPA + 0.0004 (6Z,9Z)-octadecadienoic acid + 0.0004 (6Z,9Z,12Z,15Z,18Z)-TPA + 0.0004 (6Z,9Z,12Z,15Z,18Z,21Z)-THA + 0.0004 (7Z)-octadecenoic acid + 0.0004 (7Z)-tetradecenoic acid + 0.0004 (9E)-tetradecenoic acid + 0.0004 (9Z,12Z,15Z,18Z)-TTA + 0.0004 (9Z,12Z,15Z,18Z,21Z)-TPA + 0.0004 10,13,16,19-docosatetraenoic acid + 0.0004 10,13,16-docosatriynoic acid + 0.0004 12,15,18,21-tetracosatetraenoic acid + 0.0004 13,16,19-docosatrienoic acid + 0.0004 7-palmitoleic acid + 0.0004 8,11-eicosadienoic acid + 0.0004 9-eicosenoic acid + 0.0004 9-heptadecylenic acid + 0.0014 adrenic acid + 0.1083 arachidonate + 0.0004 behenic acid + 0.0004 cerotic acid + 0.0004 cis-cetoleic acid + 0.0004 cis-erucic acid + 0.0004 cis-gondoic acid + 0.025 cis-vaccenic acid + 0.0278 DHA + 0.0215 dihomo-gamma-linolenate + 0.0059 DPA + 0.0004 eicosanoate + 0.0004 elaidate + 0.0116 EPA + 0.0029 gamma-linolenate + 0.0004 henicosanoic acid + 0.0004 lauric acid + 0.0004 lignocerate + 0.1915 linoleate + 0.0084 linolenate + 0.0004 margaric acid + 0.0004 mead acid + 0.0133 myristic acid + 0.0004 nervonic acid + 0.0004 nonadecylic acid + 0.1545 oleate + 0.0115 omega-3-arachidonic acid + 0.222 palmitate + 0.0219 palmitolate + 0.0004 pentadecylic acid + 0.0004 physeteric acid + 0.1498 stearate + 0.0025 stearidonic acid + 0.0004 tricosanoic acid + 0.0004 tridecylic acid + 0.0004 ximenic acid  (cytosol)

11. HMR_0686
   fatty acid-LD-TG2 pool (liver tissue) -> 0.0001 (10Z)-heptadecenoic acid + 0.0001 (11Z,14Z)-eicosadienoic acid + 0.0001 (11Z,14Z,17Z)-eicosatrienoic acid + 0.0001 (13Z)-eicosenoic acid + 0.0001 (13Z)-octadecenoic acid + 0.0001 (13Z,16Z)-docosadienoic acid + 0.0016 (4Z,7Z,10Z,13Z,16Z)-DPA + 0.0001 (6Z,9Z)-octadecadienoic acid + 0.0001 (6Z,9Z,12Z,15Z,18Z)-TPA + 0.0001 (6Z,9Z,12Z,15Z,18Z,21Z)-THA + 0.0001 (7Z)-octadecenoic acid + 0.0001 (7Z)-tetradecenoic acid + 0.0001 (9E)-tetradecenoic acid + 0.0001 (9Z,12Z,15Z,18Z)-TTA + 0.0001 (9Z,12Z,15Z,18Z,21Z)-TPA + 0.0001 10,13,16,19-docosatetraenoic acid + 0.0001 10,13,16-docosatriynoic acid + 0.0001 12,15,18,21-tetracosatetraenoic acid + 0.0001 13,16,19-docosatrienoic acid + 0.0001 7-palmitoleic acid + 0.0001 8,11-eicosadienoic acid + 0.0001 9-eicosenoic acid + 0.0001 9-heptadecylenic acid + 0.0032 adrenic acid + 0.0521 arachidonate + 0.0001 behenic acid + 0.0001 cerotic acid + 0.0001 cis-cetoleic acid + 0.0001 cis-erucic acid + 0.0001 cis-gondoic acid + 0.0217 cis-vaccenic acid + 0.0081 DHA + 0.0023 dihomo-gamma-linolenate + 0.0018 DPA + 0.0001 eicosanoate + 0.0001 elaidate + 0.0003 EPA + 0.003 gamma-linolenate + 0.0001 henicosanoic acid + 0.0001 lauric acid + 0.0001 lignocerate + 0.281 linoleate + 0.0119 linolenate + 0.0001 margaric acid + 0.0001 mead acid + 0.0024 myristic acid + 0.0001 nervonic acid + 0.0001 nonadecylic acid + 0.4226 oleate + 0.0001 omega-3-arachidonic acid + 0.12 palmitate + 0.0229 palmitolate + 0.0001 pentadecylic acid + 0.0001 physeteric acid + 0.0384 stearate + 0.0025 stearidonic acid + 0.0001 tricosanoic acid + 0.0001 tridecylic acid + 0.0001 ximenic acid  (cytosol)
   Evidence: PMID 16137923

12. HMR_0687
   fatty acid-LD-TG3 pool (liver tissue) -> 0.0001 (10Z)-heptadecenoic acid + 0.0001 (11Z,14Z)-eicosadienoic acid + 0.0001 (11Z,14Z,17Z)-eicosatrienoic acid + 0.0001 (13Z)-eicosenoic acid + 0.0001 (13Z)-octadecenoic acid + 0.0001 (13Z,16Z)-docosadienoic acid + 0.0011 (4Z,7Z,10Z,13Z,16Z)-DPA + 0.0001 (6Z,9Z)-octadecadienoic acid + 0.0001 (6Z,9Z,12Z,15Z,18Z)-TPA + 0.0001 (6Z,9Z,12Z,15Z,18Z,21Z)-THA + 0.0001 (7Z)-octadecenoic acid + 0.0001 (7Z)-tetradecenoic acid + 0.0001 (9E)-tetradecenoic acid + 0.0001 (9Z,12Z,15Z,18Z)-TTA + 0.0001 (9Z,12Z,15Z,18Z,21Z)-TPA + 0.0001 10,13,16,19-docosatetraenoic acid + 0.0001 10,13,16-docosatriynoic acid + 0.0001 12,15,18,21-tetracosatetraenoic acid + 0.0001 13,16,19-docosatrienoic acid + 0.0001 7-palmitoleic acid + 0.0001 8,11-eicosadienoic acid + 0.0001 9-eicosenoic acid + 0.0001 9-heptadecylenic acid + 0.0022 adrenic acid + 0.0264 arachidonate + 0.0001 behenic acid + 0.0001 cerotic acid + 0.0001 cis-cetoleic acid + 0.0001 cis-erucic acid + 0.0001 cis-gondoic acid + 0.0194 cis-vaccenic acid + 0.0221 DHA + 0.0141 dihomo-gamma-linolenate + 0.0038 DPA + 0.0001 eicosanoate + 0.0001 elaidate + 0.0035 EPA + 0.0081 gamma-linolenate + 0.0001 henicosanoic acid + 0.0001 lauric acid + 0.0001 lignocerate + 0.278 linoleate + 0.0023 linolenate + 0.0001 margaric acid + 0.0001 mead acid + 0.003 myristic acid + 0.0001 nervonic acid + 0.0001 nonadecylic acid + 0.4519 oleate + 0.0001 omega-3-arachidonic acid + 0.0849 palmitate + 0.014 palmitolate + 0.0001 pentadecylic acid + 0.0001 physeteric acid + 0.0584 stearate + 0.0026 stearidonic acid + 0.0001 tricosanoic acid + 0.0001 tridecylic acid + 0.0001 ximenic acid  (cytosol)
   Evidence: PMID 16137923

13. HMR_0689
   fatty acid-LD-PE pool (liver tissue) -> 0.0005 (10Z)-heptadecenoic acid + 0.0005 (11Z,14Z)-eicosadienoic acid + 0.0005 (11Z,14Z,17Z)-eicosatrienoic acid + 0.0005 (13Z)-eicosenoic acid + 0.0005 (13Z)-octadecenoic acid + 0.0005 (13Z,16Z)-docosadienoic acid + 0.0052 (4Z,7Z,10Z,13Z,16Z)-DPA + 0.0005 (6Z,9Z)-octadecadienoic acid + 0.0005 (6Z,9Z,12Z,15Z,18Z)-TPA + 0.0005 (6Z,9Z,12Z,15Z,18Z,21Z)-THA + 0.0005 (7Z)-octadecenoic acid + 0.0005 (7Z)-tetradecenoic acid + 0.0005 (9E)-tetradecenoic acid + 0.0005 (9Z,12Z,15Z,18Z)-TTA + 0.0005 (9Z,12Z,15Z,18Z,21Z)-TPA + 0.0005 10,13,16,19-docosatetraenoic acid + 0.0005 10,13,16-docosatriynoic acid + 0.0005 12,15,18,21-tetracosatetraenoic acid + 0.0005 13,16,19-docosatrienoic acid + 0.0005 7-palmitoleic acid + 0.0005 8,11-eicosadienoic acid + 0.0005 9-eicosenoic acid + 0.0005 9-heptadecylenic acid + 0.0007 adrenic acid + 0.2125 arachidonate + 0.0005 behenic acid + 0.0005 cerotic acid + 0.0005 cis-cetoleic acid + 0.0005 cis-erucic acid + 0.0005 cis-gondoic acid + 0.0285 cis-vaccenic acid + 0.0459 DHA + 0.0411 dihomo-gamma-linolenate + 0.0067 DPA + 0.0005 eicosanoate + 0.0005 elaidate + 0.0221 EPA + 0.0011 gamma-linolenate + 0.0005 henicosanoic acid + 0.0005 lauric acid + 0.0005 lignocerate + 0.1312 linoleate + 0.0166 linolenate + 0.0005 margaric acid + 0.0005 mead acid + 0.0319 myristic acid + 0.0005 nervonic acid + 0.0005 nonadecylic acid + 0.0619 oleate + 0.0163 omega-3-arachidonic acid + 0.1243 palmitate + 0.0327 palmitolate + 0.0005 pentadecylic acid + 0.0005 physeteric acid + 0.1983 stearate + 0.0025 stearidonic acid + 0.0005 tricosanoic acid + 0.0005 tridecylic acid + 0.0005 ximenic acid  (cytosol)
   Evidence: PMID 16137923

14. HMR_0690
   fatty acid-LD-PS pool (liver tissue) -> 0.0005 (10Z)-heptadecenoic acid + 0.0005 (11Z,14Z)-eicosadienoic acid + 0.0005 (11Z,14Z,17Z)-eicosatrienoic acid + 0.0005 (13Z)-eicosenoic acid + 0.0005 (13Z)-octadecenoic acid + 0.0005 (13Z,16Z)-docosadienoic acid + 0.0055 (4Z,7Z,10Z,13Z,16Z)-DPA + 0.0005 (6Z,9Z)-octadecadienoic acid + 0.0005 (6Z,9Z,12Z,15Z,18Z)-TPA + 0.0005 (6Z,9Z,12Z,15Z,18Z,21Z)-THA + 0.0005 (7Z)-octadecenoic acid + 0.0005 (7Z)-tetradecenoic acid + 0.0005 (9E)-tetradecenoic acid + 0.0005 (9Z,12Z,15Z,18Z)-TTA + 0.0005 (9Z,12Z,15Z,18Z,21Z)-TPA + 0.0005 10,13,16,19-docosatetraenoic acid + 0.0005 10,13,16-docosatriynoic acid + 0.0005 12,15,18,21-tetracosatetraenoic acid + 0.0005 13,16,19-docosatrienoic acid + 0.0005 7-palmitoleic acid + 0.0005 8,11-eicosadienoic acid + 0.0005 9-eicosenoic acid + 0.0005 9-heptadecylenic acid + 0.0043 adrenic acid + 0.2005 arachidonate + 0.0005 behenic acid + 0.0005 cerotic acid + 0.0005 cis-cetoleic acid + 0.0005 cis-erucic acid + 0.0005 cis-gondoic acid + 0.0131 cis-vaccenic acid + 0.0931 DHA + 0.0089 dihomo-gamma-linolenate + 0.0329 DPA + 0.0005 eicosanoate + 0.0005 elaidate + 0.0286 EPA + 0.0011 gamma-linolenate + 0.0005 henicosanoic acid + 0.0005 lauric acid + 0.0005 lignocerate + 0.0177 linoleate + 0.0035 linolenate + 0.0005 margaric acid + 0.0005 mead acid + 0.0055 myristic acid + 0.0005 nervonic acid + 0.0005 nonadecylic acid + 0.0323 oleate + 0.0174 omega-3-arachidonic acid + 0.0337 palmitate + 0.0058 palmitolate + 0.0005 pentadecylic acid + 0.0005 physeteric acid + 0.4731 stearate + 0.0025 stearidonic acid + 0.0005 tricosanoic acid + 0.0005 tridecylic acid + 0.0005 ximenic acid  (cytosol)
   Evidence: PMID 16137923

15. HMR_0691
   fatty acid-LD-PI pool (liver tissue) -> 0.0005 (10Z)-heptadecenoic acid + 0.0005 (11Z,14Z)-eicosadienoic acid + 0.0005 (11Z,14Z,17Z)-eicosatrienoic acid + 0.0005 (13Z)-eicosenoic acid + 0.0005 (13Z)-octadecenoic acid + 0.0005 (13Z,16Z)-docosadienoic acid + 0.0124 (4Z,7Z,10Z,13Z,16Z)-DPA + 0.0005 (6Z,9Z)-octadecadienoic acid + 0.0005 (6Z,9Z,12Z,15Z,18Z)-TPA + 0.0005 (6Z,9Z,12Z,15Z,18Z,21Z)-THA + 0.0005 (7Z)-octadecenoic acid + 0.0005 (7Z)-tetradecenoic acid + 0.0005 (9E)-tetradecenoic acid + 0.0005 (9Z,12Z,15Z,18Z)-TTA + 0.0005 (9Z,12Z,15Z,18Z,21Z)-TPA + 0.0005 10,13,16,19-docosatetraenoic acid + 0.0005 10,13,16-docosatriynoic acid + 0.0005 12,15,18,21-tetracosatetraenoic acid + 0.0005 13,16,19-docosatrienoic acid + 0.0005 7-palmitoleic acid + 0.0005 8,11-eicosadienoic acid + 0.0005 9-eicosenoic acid + 0.0005 9-heptadecylenic acid + 0.0031 adrenic acid + 0.2118 arachidonate + 0.0005 behenic acid + 0.0005 cerotic acid + 0.0005 cis-cetoleic acid + 0.0005 cis-erucic acid + 0.0005 cis-gondoic acid + 0.0266 cis-vaccenic acid + 0.0269 DHA + 0.0228 dihomo-gamma-linolenate + 0.0101 DPA + 0.0005 eicosanoate + 0.0005 elaidate + 0.0043 EPA + 0.0012 gamma-linolenate + 0.0005 henicosanoic acid + 0.0005 lauric acid + 0.0005 lignocerate + 0.0678 linoleate + 0.0019 linolenate + 0.0005 margaric acid + 0.0005 mead acid + 0.0056 myristic acid + 0.0005 nervonic acid + 0.0005 nonadecylic acid + 0.136 oleate + 0.0179 omega-3-arachidonic acid + 0.0678 palmitate + 0.0053 palmitolate + 0.0005 pentadecylic acid + 0.0005 physeteric acid + 0.3553 stearate + 0.0027 stearidonic acid + 0.0005 tricosanoic acid + 0.0005 tridecylic acid + 0.0005 ximenic acid  (cytosol)
   Evidence: PMID 16137923

16. HMR_1185
   4(R)-hydroxy-dodec-(6Z)-enoate + CoA -> (2E)-dodecenoyl-CoA + H+ + O2  (mitochondria)

17. HMR_1227
   4(S)-hydroxy-dodec-(6Z)-enoate + CoA -> (2E)-dodecenoyl-CoA + H+ + O2  (mitochondria)

18. HMR_5233
   HDL remnant -> 2 apoA1 + 30 H+ + 90 PC-LD pool + 25 PE-LD pool + 30 PS-LD pool + 75 SM pool  (lysosome)

19. HMR_5234
   2 apoA1 + 20 cholesterol + 160 cholesterol-ester pool + 30 H+ + 90 PC-LD pool + 25 PE-LD pool + 30 PS-LD pool + 75 SM pool -> HDL  (endoplasmic reticulum)

20. HMR_5238
   LDL remnant -> 25 2-lysolecithin pool + apoB100 + 110 CDP-diacylglycerol-LD-PI pool + 220 H+ + 425 PC-LD pool + 30 PE-LD pool + 160 SM pool  (lysosome)

21. HMR_5239
   25 2-lysolecithin pool + apoB100 + 110 CDP-diacylglycerol-LD-PI pool + 680 cholesterol + 1515 cholesterol-ester pool + 220 H+ + 425 PC-LD pool + 30 PE-LD pool + 160 SM pool -> LDL  (endoplasmic reticulum)

22. HMR_5243
   VLDL remnant -> 165 2-lysolecithin pool + apoB100 + 7 apoE + 500 cholesterol + 1645 cholesterol-ester pool + H+ + 2165 PC-LD pool + 185 PE-LD pool + PI pool + 755 SM pool  (lysosome)

23. cholesterol-ester pool formation and breakdown (HMR_10037)
   cholesterol-ester pool <-> 0.0004 cholesterol-ester-10,13,16,19-docosa + 0.0004 cholesterol-ester-10,13,16-docosa + 0.0004 cholesterol-ester-10-hepta + 0.0004 cholesterol-ester-11,14,17-eico + 0.0004 cholesterol-ester-11,14-eicosa + 0.0004 cholesterol-ester-11-docose + 0.0004 cholesterol-ester-11-eico + 0.0004 cholesterol-ester-12,15,18,21-tetracosa + 0.0004 cholesterol-ester-13,16,19-doco + 0.0004 cholesterol-ester-13,16-docosa + 0.0004 cholesterol-ester-13-docose + 0.0004 cholesterol-ester-13-eicose + 0.0004 cholesterol-ester-13-octade + 0.0004 cholesterol-ester-15-tetra + 0.0278 cholesterol-ester-4,7,10,13,16,19-doco + 0.0038 cholesterol-ester-4,7,10,13,16-docosa + 0.0116 cholesterol-ester-5,8,11,14,17-eico + 0.0004 cholesterol-ester-5,8,11-eico + 0.0004 cholesterol-ester-5-tetra + 0.0004 cholesterol-ester-6,9,12,15,18,21-tetra + 0.0004 cholesterol-ester-6,9,12,15,18-tetraco + 0.0025 cholesterol-ester-6,9,12,15-octa + 0.0004 cholesterol-ester-6,9-octa + 0.0059 cholesterol-ester-7,10,13,16,19-docosa + 0.0014 cholesterol-ester-7,10,13,16-docosa + 0.0004 cholesterol-ester-7-hexa + 0.0004 cholesterol-ester-7-octade + 0.0004 cholesterol-ester-7-tetrade + 0.0115 cholesterol-ester-8,11,14,17-eico + 0.0004 cholesterol-ester-8,11-eico + 0.0004 cholesterol-ester-9,12,15,18,21-tetra + 0.0004 cholesterol-ester-9,12,15,18-tetraco + 0.0004 cholesterol-ester-9-eicose + 0.0004 cholesterol-ester-9-heptade + 0.0004 cholesterol-ester-9-octa + 0.0004 cholesterol-ester-9-tetrade + 0.1083 cholesterol-ester-arach + 0.025 cholesterol-ester-cis-vac + 0.0215 cholesterol-ester-dihomo-gamma + 0.0004 cholesterol-ester-docosa + 0.0004 cholesterol-ester-eico + 0.0029 cholesterol-ester-gamma-lin + 0.0004 cholesterol-ester-heneico + 0.0004 cholesterol-ester-hepta + 0.0004 cholesterol-ester-hexacosa + 0.0004 cholesterol-ester-hexecose + 0.0004 cholesterol-ester-laur + 0.1915 cholesterol-ester-lin + 0.0084 cholesterol-ester-linolen + 0.0133 cholesterol-ester-myrist + 0.0004 cholesterol-ester-nanode + 0.1545 cholesterol-ester-ol + 0.222 cholesterol-ester-palm + 0.0219 cholesterol-ester-palmn + 0.0004 cholesterol-ester-penta + 0.1498 cholesterol-ester-stea + 0.0004 cholesterol-ester-tetraco + 0.0004 cholesterol-ester-trico + 0.0004 cholesterol-ester-tridec  (lysosome)

24. HMR_5244
   165 2-lysolecithin pool + apoB100 + 7 apoE + 500 cholesterol + 1645 cholesterol-ester pool + H+ + 2165 PC-LD pool + 185 PE-LD pool + PI pool + 755 SM pool + 10385 TAG-VLDL pool -> VLDL  (endoplasmic reticulum)

25. HMR_5247
   chylomicron remnant -> 2-lysolecithin pool + apoB48 + apoE + 2 cholesterol + 3 cholesterol-ester pool + 2 H+ + PC-LD pool + PE-LD pool + PI pool + PS-LD pool + SM pool + 90 TAG-chylomicron pool  (lysosome)

26. HMR_5257
   fatty acid-LD-PC pool (liver tissue) -> 0.0005 (10Z)-heptadecenoic acid + 0.0005 (11Z,14Z)-eicosadienoic acid + 0.0005 (11Z,14Z,17Z)-eicosatrienoic acid + 0.0005 (13Z)-eicosenoic acid + 0.0005 (13Z)-octadecenoic acid + 0.0005 (13Z,16Z)-docosadienoic acid + 0.0039 (4Z,7Z,10Z,13Z,16Z)-DPA + 0.0005 (6Z,9Z)-octadecadienoic acid + 0.0005 (6Z,9Z,12Z,15Z,18Z)-TPA + 0.0005 (6Z,9Z,12Z,15Z,18Z,21Z)-THA + 0.0005 (7Z)-octadecenoic acid + 0.0005 (7Z)-tetradecenoic acid + 0.0005 (9E)-tetradecenoic acid + 0.0005 (9Z,12Z,15Z,18Z)-TTA + 0.0005 (9Z,12Z,15Z,18Z,21Z)-TPA + 0.0005 10,13,16,19-docosatetraenoic acid + 0.0005 10,13,16-docosatriynoic acid + 0.0005 12,15,18,21-tetracosatetraenoic acid + 0.0005 13,16,19-docosatrienoic acid + 0.0005 7-palmitoleic acid + 0.0005 8,11-eicosadienoic acid + 0.0005 9-eicosenoic acid + 0.0005 9-heptadecylenic acid + 0.0011 adrenic acid + 0.0709 arachidonate + 0.0005 behenic acid + 0.0005 cerotic acid + 0.0005 cis-cetoleic acid + 0.0005 cis-erucic acid + 0.0005 cis-gondoic acid + 0.0271 cis-vaccenic acid + 0.0252 DHA + 0.0228 dihomo-gamma-linolenate + 0.0056 DPA + 0.0005 eicosanoate + 0.0005 elaidate + 0.0109 EPA + 0.0036 gamma-linolenate + 0.0005 henicosanoic acid + 0.0005 lauric acid + 0.0005 lignocerate + 0.2479 linoleate + 0.0047 linolenate + 0.0005 margaric acid + 0.0005 mead acid + 0.0054 myristic acid + 0.0005 nervonic acid + 0.0005 nonadecylic acid + 0.1143 oleate + 0.0178 omega-3-arachidonic acid + 0.2781 palmitate + 0.0105 palmitolate + 0.0005 pentadecylic acid + 0.0005 physeteric acid + 0.1271 stearate + 0.0026 stearidonic acid + 0.0005 tricosanoic acid + 0.0005 tridecylic acid + 0.0005 ximenic acid  (endoplasmic reticulum)
   Evidence: PMID 16137923

27. Fatty acid pool formation and breakdown (HMR_10034)
   fatty acid pool <-> 0.0004 (10Z)-heptadecenoic acid + 0.0004 (11Z,14Z)-eicosadienoic acid + 0.0004 (11Z,14Z,17Z)-eicosatrienoic acid + 0.0004 (13Z)-eicosenoic acid + 0.0004 (13Z)-octadecenoic acid + 0.0004 (13Z,16Z)-docosadienoic acid + 0.0038 (4Z,7Z,10Z,13Z,16Z)-DPA + 0.0004 (6Z,9Z)-octadecadienoic acid + 0.0004 (6Z,9Z,12Z,15Z,18Z)-TPA + 0.0004 (6Z,9Z,12Z,15Z,18Z,21Z)-THA + 0.0004 (7Z)-octadecenoic acid + 0.0004 (7Z)-tetradecenoic acid + 0.0004 (9E)-tetradecenoic acid + 0.0004 (9Z,12Z,15Z,18Z)-TTA + 0.0004 (9Z,12Z,15Z,18Z,21Z)-TPA + 0.0004 10,13,16,19-docosatetraenoic acid + 0.0004 10,13,16-docosatriynoic acid + 0.0004 12,15,18,21-tetracosatetraenoic acid + 0.0004 13,16,19-docosatrienoic acid + 0.0004 7-palmitoleic acid + 0.0004 8,11-eicosadienoic acid + 0.0004 9-eicosenoic acid + 0.0004 9-heptadecylenic acid + 0.0014 adrenic acid + 0.1083 arachidonate + 0.0004 behenic acid + 0.0004 cerotic acid + 0.0004 cis-cetoleic acid + 0.0004 cis-erucic acid + 0.0004 cis-gondoic acid + 0.025 cis-vaccenic acid + 0.0278 DHA + 0.0215 dihomo-gamma-linolenate + 0.0059 DPA + 0.0004 eicosanoate + 0.0004 elaidate + 0.0116 EPA + 0.0029 gamma-linolenate + 0.0004 henicosanoic acid + 0.0004 lauric acid + 0.0004 lignocerate + 0.1915 linoleate + 0.0084 linolenate + 0.0004 margaric acid + 0.0004 mead acid + 0.0133 myristic acid + 0.0004 nervonic acid + 0.0004 nonadecylic acid + 0.1545 oleate + 0.0115 omega-3-arachidonic acid + 0.222 palmitate + 0.0219 palmitolate + 0.0004 pentadecylic acid + 0.0004 physeteric acid + 0.1498 stearate + 0.0025 stearidonic acid + 0.0004 tricosanoic acid + 0.0004 tridecylic acid + 0.0004 ximenic acid  (endoplasmic reticulum)

28. HMR_9022
   TAG-extraction -> 0.5 TAG-chylomicron pool + 0.5 TAG-VLDL pool  (extracellular)

29. 1-acylglycerol-3-phosphate pool formation and breakdown (HMR_10035)
   1-acylglycerol-3P pool <-> 0.0004 1-acylglycerol-3P-10,13,16,19-doco + 0.0004 1-acylglycerol-3P-10,13,16-docosa + 0.0004 1-acylglycerol-3P-10-heptade + 0.0004 1-acylglycerol-3P-11,14,17-eico + 0.0004 1-acylglycerol-3P-11,14-eicosa + 0.0004 1-acylglycerol-3P-11-docose + 0.0004 1-acylglycerol-3P-11-eico + 0.0004 1-acylglycerol-3P-12,15,18,21-tetra + 0.0004 1-acylglycerol-3P-13,16,19-doco + 0.0004 1-acylglycerol-3P-13,16-docosa + 0.0004 1-acylglycerol-3P-13-docose + 0.0004 1-acylglycerol-3P-13-eicose + 0.0004 1-acylglycerol-3P-13-octade + 0.0004 1-acylglycerol-3P-15-tetra + 0.0278 1-acylglycerol-3P-4,7,10,13,16,19-doco + 0.0038 1-acylglycerol-3P-4,7,10,13,16-docosa + 0.0116 1-acylglycerol-3P-5,8,11,14,17-eico + 0.0004 1-acylglycerol-3P-5,8,11-eico + 0.0004 1-acylglycerol-3P-5-tetrade + 0.0004 1-acylglycerol-3P-6,9,12,15,18,21-tetra + 0.0004 1-acylglycerol-3P-6,9,12,15,18-tetraco + 0.0025 1-acylglycerol-3P-6,9,12,15-octa + 0.0004 1-acylglycerol-3P-6,9-octa + 0.0059 1-acylglycerol-3P-7,10,13,16,19-docosa + 0.0014 1-acylglycerol-3P-7,10,13,16-docosa + 0.0004 1-acylglycerol-3P-7-hexade + 0.0004 1-acylglycerol-3P-7-octade + 0.0004 1-acylglycerol-3P-7-tetrade + 0.0115 1-acylglycerol-3P-8,11,14,17-eico + 0.0004 1-acylglycerol-3P-8,11-eico + 0.0004 1-acylglycerol-3P-9,12,15,18,21-tetra + 0.0004 1-acylglycerol-3P-9,12,15,18-tetraco + 0.0004 1-acylglycerol-3P-9-eicose + 0.0004 1-acylglycerol-3P-9-heptade + 0.0004 1-acylglycerol-3P-9-octade + 0.0004 1-acylglycerol-3P-9-tetrade + 0.1083 1-acylglycerol-3P-arach + 0.025 1-acylglycerol-3P-cis-vac + 0.0215 1-acylglycerol-3P-dihomo-gamma + 0.0004 1-acylglycerol-3P-docosa + 0.0004 1-acylglycerol-3P-eico + 0.0029 1-acylglycerol-3P-gamma-lin + 0.0004 1-acylglycerol-3P-heneico + 0.0004 1-acylglycerol-3P-heptade + 0.0004 1-acylglycerol-3P-hexacosa + 0.0004 1-acylglycerol-3P-hexecose + 0.0004 1-acylglycerol-3P-laur + 0.1915 1-acylglycerol-3P-lin + 0.0084 1-acylglycerol-3P-linolen + 0.0133 1-acylglycerol-3P-myrist + 0.0004 1-acylglycerol-3P-nanode + 0.1545 1-acylglycerol-3P-ol + 0.222 1-acylglycerol-3P-palm + 0.0219 1-acylglycerol-3P-palmn + 0.0004 1-acylglycerol-3P-pentade + 0.1498 1-acylglycerol-3P-stea + 0.0004 1-acylglycerol-3P-tetraco + 0.0004 1-acylglycerol-3P-trico + 0.0004 1-acylglycerol-3P-tridec  (cytosol)

30. HMR_0555
   0.0001 1-acylglycerol-3P-10,13,16,19-doco + 0.0001 1-acylglycerol-3P-10,13,16-docosa + 0.0001 1-acylglycerol-3P-10-heptade + 0.0001 1-acylglycerol-3P-11,14,17-eico + 0.0001 1-acylglycerol-3P-11,14-eicosa + 0.0001 1-acylglycerol-3P-11-docose + 0.0001 1-acylglycerol-3P-11-eico + 0.0001 1-acylglycerol-3P-12,15,18,21-tetra + 0.0001 1-acylglycerol-3P-13,16,19-doco + 0.0001 1-acylglycerol-3P-13,16-docosa + 0.0001 1-acylglycerol-3P-13-docose + 0.0001 1-acylglycerol-3P-13-eicose + 0.0001 1-acylglycerol-3P-13-octade + 0.0001 1-acylglycerol-3P-15-tetra + 0.0005 1-acylglycerol-3P-4,7,10,13,16,19-doco + 0.0001 1-acylglycerol-3P-4,7,10,13,16-docosa + 0.0013 1-acylglycerol-3P-5,8,11,14,17-eico + 0.0001 1-acylglycerol-3P-5,8,11-eico + 0.0001 1-acylglycerol-3P-5-tetrade + 0.0001 1-acylglycerol-3P-6,9,12,15,18,21-tetra + 0.0001 1-acylglycerol-3P-6,9,12,15,18-tetraco + 0.0028 1-acylglycerol-3P-6,9,12,15-octa + 0.0001 1-acylglycerol-3P-6,9-octa + 0.0017 1-acylglycerol-3P-7,10,13,16,19-docosa + 0.0001 1-acylglycerol-3P-7,10,13,16-docosa + 0.0286 1-acylglycerol-3P-7-hexade + 0.0001 1-acylglycerol-3P-7-octade + 0.0001 1-acylglycerol-3P-7-tetrade + 0.0001 1-acylglycerol-3P-8,11,14,17-eico + 0.0001 1-acylglycerol-3P-8,11-eico + 0.0001 1-acylglycerol-3P-9,12,15,18,21-tetra + 0.0001 1-acylglycerol-3P-9,12,15,18-tetraco + 0.0001 1-acylglycerol-3P-9-eicose + 0.0001 1-acylglycerol-3P-9-heptade + 0.0001 1-acylglycerol-3P-9-octade + 0.0001 1-acylglycerol-3P-9-tetrade + 0.0024 1-acylglycerol-3P-arach + 0.0208 1-acylglycerol-3P-cis-vac + 0.0013 1-acylglycerol-3P-dihomo-gamma + 0.0001 1-acylglycerol-3P-docosa + 0.0001 1-acylglycerol-3P-eico + 0.0048 1-acylglycerol-3P-gamma-lin + 0.0001 1-acylglycerol-3P-heneico + 0.0001 1-acylglycerol-3P-heptade + 0.0001 1-acylglycerol-3P-hexacosa + 0.0001 1-acylglycerol-3P-hexecose + 0.0001 1-acylglycerol-3P-laur + 0.0741 1-acylglycerol-3P-lin + 0.0037 1-acylglycerol-3P-linolen + 0.0096 1-acylglycerol-3P-myrist + 0.0001 1-acylglycerol-3P-nanode + 0.122 1-acylglycerol-3P-ol + 0.64 1-acylglycerol-3P-palm + 0.0001 1-acylglycerol-3P-palmn + 0.0001 1-acylglycerol-3P-pentade + 0.082 1-acylglycerol-3P-stea + 0.0001 1-acylglycerol-3P-tetraco + 0.0001 1-acylglycerol-3P-trico + 0.0001 1-acylglycerol-3P-tridec -> 1-acylglycerol-3P-LD-TG1 pool (liver tissue)  (cytosol)
   Evidence: PMID 16137923

31. HMR_0556
   0.0005 1-acylglycerol-3P-10,13,16,19-doco + 0.0005 1-acylglycerol-3P-10,13,16-docosa + 0.0005 1-acylglycerol-3P-10-heptade + 0.0005 1-acylglycerol-3P-11,14,17-eico + 0.0005 1-acylglycerol-3P-11,14-eicosa + 0.0005 1-acylglycerol-3P-11-docose + 0.0005 1-acylglycerol-3P-11-eico + 0.0005 1-acylglycerol-3P-12,15,18,21-tetra + 0.0005 1-acylglycerol-3P-13,16,19-doco + 0.0005 1-acylglycerol-3P-13,16-docosa + 0.0005 1-acylglycerol-3P-13-docose + 0.0005 1-acylglycerol-3P-13-eicose + 0.0005 1-acylglycerol-3P-13-octade + 0.0005 1-acylglycerol-3P-15-tetra + 0.0252 1-acylglycerol-3P-4,7,10,13,16,19-doco + 0.0039 1-acylglycerol-3P-4,7,10,13,16-docosa + 0.0109 1-acylglycerol-3P-5,8,11,14,17-eico + 0.0005 1-acylglycerol-3P-5,8,11-eico + 0.0005 1-acylglycerol-3P-5-tetrade + 0.0005 1-acylglycerol-3P-6,9,12,15,18,21-tetra + 0.0005 1-acylglycerol-3P-6,9,12,15,18-tetraco + 0.0026 1-acylglycerol-3P-6,9,12,15-octa + 0.0005 1-acylglycerol-3P-6,9-octa + 0.0056 1-acylglycerol-3P-7,10,13,16,19-docosa + 0.0011 1-acylglycerol-3P-7,10,13,16-docosa + 0.0105 1-acylglycerol-3P-7-hexade + 0.0005 1-acylglycerol-3P-7-octade + 0.0005 1-acylglycerol-3P-7-tetrade + 0.0178 1-acylglycerol-3P-8,11,14,17-eico + 0.0005 1-acylglycerol-3P-8,11-eico + 0.0005 1-acylglycerol-3P-9,12,15,18,21-tetra + 0.0005 1-acylglycerol-3P-9,12,15,18-tetraco + 0.0005 1-acylglycerol-3P-9-eicose + 0.0005 1-acylglycerol-3P-9-heptade + 0.0005 1-acylglycerol-3P-9-octade + 0.0005 1-acylglycerol-3P-9-tetrade + 0.0709 1-acylglycerol-3P-arach + 0.0271 1-acylglycerol-3P-cis-vac + 0.0228 1-acylglycerol-3P-dihomo-gamma + 0.0005 1-acylglycerol-3P-docosa + 0.0005 1-acylglycerol-3P-eico + 0.0036 1-acylglycerol-3P-gamma-lin + 0.0005 1-acylglycerol-3P-heneico + 0.0005 1-acylglycerol-3P-heptade + 0.0005 1-acylglycerol-3P-hexacosa + 0.0005 1-acylglycerol-3P-hexecose + 0.0005 1-acylglycerol-3P-laur + 0.2479 1-acylglycerol-3P-lin + 0.0047 1-acylglycerol-3P-linolen + 0.0054 1-acylglycerol-3P-myrist + 0.0005 1-acylglycerol-3P-nanode + 0.1143 1-acylglycerol-3P-ol + 0.2781 1-acylglycerol-3P-palm + 0.0005 1-acylglycerol-3P-palmn + 0.0005 1-acylglycerol-3P-pentade + 0.1271 1-acylglycerol-3P-stea + 0.0005 1-acylglycerol-3P-tetraco + 0.0005 1-acylglycerol-3P-trico + 0.0005 1-acylglycerol-3P-tridec -> 1-acylglycerol-3P-LD-PC pool (liver tissue)  (cytosol)
   Evidence: PMID 16137924

32. HMR_0557
   0.0005 1-acylglycerol-3P-10,13,16,19-doco + 0.0005 1-acylglycerol-3P-10,13,16-docosa + 0.0005 1-acylglycerol-3P-10-heptade + 0.0005 1-acylglycerol-3P-11,14,17-eico + 0.0005 1-acylglycerol-3P-11,14-eicosa + 0.0005 1-acylglycerol-3P-11-docose + 0.0005 1-acylglycerol-3P-11-eico + 0.0005 1-acylglycerol-3P-12,15,18,21-tetra + 0.0005 1-acylglycerol-3P-13,16,19-doco + 0.0005 1-acylglycerol-3P-13,16-docosa + 0.0005 1-acylglycerol-3P-13-docose + 0.0005 1-acylglycerol-3P-13-eicose + 0.0005 1-acylglycerol-3P-13-octade + 0.0005 1-acylglycerol-3P-15-tetra + 0.0459 1-acylglycerol-3P-4,7,10,13,16,19-doco + 0.0052 1-acylglycerol-3P-4,7,10,13,16-docosa + 0.0221 1-acylglycerol-3P-5,8,11,14,17-eico + 0.0005 1-acylglycerol-3P-5,8,11-eico + 0.0005 1-acylglycerol-3P-5-tetrade + 0.0005 1-acylglycerol-3P-6,9,12,15,18,21-tetra + 0.0005 1-acylglycerol-3P-6,9,12,15,18-tetraco + 0.0025 1-acylglycerol-3P-6,9,12,15-octa + 0.0005 1-acylglycerol-3P-6,9-octa + 0.0067 1-acylglycerol-3P-7,10,13,16,19-docosa + 0.0007 1-acylglycerol-3P-7,10,13,16-docosa + 0.0327 1-acylglycerol-3P-7-hexade + 0.0005 1-acylglycerol-3P-7-octade + 0.0005 1-acylglycerol-3P-7-tetrade + 0.0163 1-acylglycerol-3P-8,11,14,17-eico + 0.0005 1-acylglycerol-3P-8,11-eico + 0.0005 1-acylglycerol-3P-9,12,15,18,21-tetra + 0.0005 1-acylglycerol-3P-9,12,15,18-tetraco + 0.0005 1-acylglycerol-3P-9-eicose + 0.0005 1-acylglycerol-3P-9-heptade + 0.0005 1-acylglycerol-3P-9-octade + 0.0005 1-acylglycerol-3P-9-tetrade + 0.2125 1-acylglycerol-3P-arach + 0.0285 1-acylglycerol-3P-cis-vac + 0.0411 1-acylglycerol-3P-dihomo-gamma + 0.0005 1-acylglycerol-3P-docosa + 0.0005 1-acylglycerol-3P-eico + 0.0011 1-acylglycerol-3P-gamma-lin + 0.0005 1-acylglycerol-3P-heneico + 0.0005 1-acylglycerol-3P-heptade + 0.0005 1-acylglycerol-3P-hexacosa + 0.0005 1-acylglycerol-3P-hexecose + 0.0005 1-acylglycerol-3P-laur + 0.1312 1-acylglycerol-3P-lin + 0.0166 1-acylglycerol-3P-linolen + 0.0319 1-acylglycerol-3P-myrist + 0.0005 1-acylglycerol-3P-nanode + 0.0619 1-acylglycerol-3P-ol + 0.1243 1-acylglycerol-3P-palm + 0.0005 1-acylglycerol-3P-palmn + 0.0005 1-acylglycerol-3P-pentade + 0.1983 1-acylglycerol-3P-stea + 0.0005 1-acylglycerol-3P-tetraco + 0.0005 1-acylglycerol-3P-trico + 0.0005 1-acylglycerol-3P-tridec -> 1-acylglycerol-3P-LD-PE pool (liver tissue)  (cytosol)
   Evidence: PMID 16137925